Lipoprotein biosynthesis (signal peptide cleavage) in Geodermatophilus poikilotrophus

Class: Protein modification. Proteins placed by automatic annotation (unreviewed entries).

Other members. Genes: lspA (SAMN04488546_1133, A0A1I0B7B3)
